# Cutin, suberine and wax biosynthesis - Lolium rigidum (rigid ryegrass)
KEGG pathway lrd00073
Organism: Lolium rigidum (rigid ryegrass) (Eukaryotes > Plants > Monocots > Grass family)
Genes are placed on KEGG's reference pathway by orthology. The organism may not use every step.
Class: Metabolism > Lipid metabolism

Reactions
  Long-chain aldehyde => Alkane. Long-chain aldehyde <=> Alkane + CO (R09466, EC 4.1.99.5). Catalysed by aldehyde decarbonylase: 124674286, 124687671, 124691050, 124705500, 124705505.
  Hexadecanoic acid => 16-Hydroxypalmitate. Hexadecanoic acid + [Reduced NADPH---hemoprotein reductase] + Oxygen <=> 16-Hydroxypalmitate + [Oxidized NADPH---hemoprotein reductase] + H2O (R09451, EC 1.14.14.80). Catalysed by long-chain fatty acid omega-monooxygenase: 124698809.
  Feruloyl-CoA + 16-Hydroxypalmitate => 16-Feruloyloxypalmitate. Feruloyl-CoA + 16-Hydroxypalmitate <=> CoA + 16-Feruloyloxypalmitate (R09106, EC 2.3.1.188). Catalysed by omega-hydroxypalmitate O-feruloyl transferase: 124679281.
  16-Hydroxypalmitate <=> 16-Oxopalmitate (R09448, EC 1.1.-.-). Catalysed by fatty acid omega-hydroxy dehydrogenase: 124682700.
  16-Hydroxypalmitate => 10,16-Dihydroxyhexadecanoic acid. 16-Hydroxypalmitate + NADPH + Oxygen + H+ <=> 10,16-Dihydroxyhexadecanoic acid + NADP+ + H2O (R09460, EC 1.14.-.-). Catalysed by cytochrome P450 family 77 subfamily A: 124687635.
  (9Z)-Octadecenoic acid => 18-Hydroxyoleate. (9Z)-Octadecenoic acid + [Reduced NADPH---hemoprotein reductase] + Oxygen <=> 18-Hydroxyoleate + [Oxidized NADPH---hemoprotein reductase] + H2O (R09452, EC 1.14.14.80). Catalysed by long-chain fatty acid omega-monooxygenase: 124666896; long-chain fatty acid omega-monooxygenase: 124698809.
  18-Hydroxyoleate <=> 18-Oxooleate (R09455, EC 1.1.-.-). Catalysed by fatty acid omega-hydroxy dehydrogenase: 124682700.
  18-Hydroxyoleate => 9,10-Epoxy-18-hydroxystearate. 18-Hydroxyoleate + Lipid hydroperoxide <=> 9,10-Epoxy-18-hydroxystearate + Alcohol (R09463, EC 1.11.2.3). Catalysed by peroxygenase: 124660274, 124673313, 124673688, 124688248.
  22-Hydroxydocosanoate <=> 22-Oxodocosanoate (R09456, EC 1.1.-.-). Catalysed by fatty acid omega-hydroxy dehydrogenase: 124682700.
  (9Z)-Octadecenoic acid => 9,10-Epoxystearate. (9Z)-Octadecenoic acid + Lipid hydroperoxide <=> 9,10-Epoxystearate + Alcohol (R09462, EC 1.11.2.3). Catalysed by peroxygenase: 124660274, 124673313, 124673688, 124688248.
  Long-chain acyl-CoA <=> Wax ester (R09474, EC 2.3.1.20). Catalysed by diacylglycerol/phytol O-acyltransferase: 124653283, 124659429.
